Pathway: Integrated stress response (ISR) signaling pathway - Tepiditoga spiralis
KEGG pathway ocy04156
Organism: Tepiditoga spiralis (Prokaryotes > Bacteria > Thermotogota > Tepiditoga)
Projected from a reference pathway through KEGG orthologs, so not all of it need apply to this organism.
Class: Cellular Processes > Cell growth and death

[Genes]
* htpG (OSSY52_17100): chaperone protein HtpG [K04079]
* OSSY52_t00110: tRNA-Met [K14230]
* OSSY52_t00230: tRNA-Met [K14230]
* OSSY52_t00240: tRNA-Met [K14230]
* dnaK (OSSY52_13070): chaperone protein DnaK [K04043]
* groL (OSSY52_08550): 60 kDa chaperonin [K04077; EC 5.6.1.7]
